MapMan bin: Photosynthesis > photophosphorylation > cytochrome b6/f complex > Rieske iron-sulfur component PetC
Species: Actinidia chinensis
Database: MapMan bin assignment (PLAZA 5.0)
Identifier: 1.1.2.3
Parent bin: Photosynthesis > photophosphorylation > cytochrome b6/f complex

Genes assigned to this bin (4):
- Actinidia18739
- Actinidia35286
- Actinidia12471
- Actinidia25411
